Enterobactin biosynthesis in Marinomonas profundimaris

Class: Siderophore biosynthesis. Proteins placed by automatic annotation (unreviewed entries).

Member. Genes: D104_13820 (W1RQE5)
  apo-[peptidyl-carrier protein] + CoA = holo-[peptidyl-carrier protein] + adenosine 3',5'-bisphosphate + H(+) [RHEA:46228]
  apo-[aryl-carrier protein] + CoA = holo-[aryl-carrier protein] + adenosine 3',5'-bisphosphate + H(+) [RHEA:48404]
